AGORA2 Rothia mucilaginosa M508: Flavonoid, isoflavonoid, and polyphenol metabolism
Organism: Rothia mucilaginosa M508
17 reactions and 14 genes.

reaction | equation | compartment | EC | gene rule | PMID
S-Adenosyl-L-methionine:zymosterol C-methyltransferase | S-Adenosyl-L-methionine + zymosterol <=> S-Adenosyl-L-homocysteine + Fecosterol + H+ | cytosol | - | WP_005504846.1 or HMPREF0737_RS02040 | -
S-Adenosyl-L-methionine: Cycloartenol Methyltransferase | S-Adenosyl-L-methionine + Cycloartenol <=> 24-Methylenecycloartanol + S-Adenosyl-L-homocysteine + H+ | cytosol | - | WP_005504846.1 or HMPREF0737_RS02040 | -
S-adenosyl-L-methionine:16-methoxy-2,3-dihydro-3-hydroxytabersonine N-methyltransferase | 16-Methoxy-2,3-dihydro-3-hydroxytabersonine + S-Adenosyl-L-methionine <=> S-Adenosyl-L-homocysteine + Deacetoxyvindoline + H+ | cytosol | - | WP_005506515.1 or HMPREF0737_RS06150 | -
Deoxylimonate A-ring-lactonohydrolase | Deoxylimonate + H2O <=> Deoxylimononic acid D-ring-lactone + H+ | cytosol | - | WP_005505446.1 | -
Gamma-Coniceine reductase | gamma-Coniceine + NADPH <=> Coniine + NADP+ | cytosol | - | WP_005506590.1 | -
hydroxycinnamoyl-CoA:anthocyanidin 3,5-diglucoside 5-O-glucoside-6-O-hydroxycinnamoyltransferase | Caffeoyl-CoA + Pelargonidin 3,5-di-beta-D-glucoside <=> CoA + H+ + Pelargonidin 3-glucoside 5-caffeoylglucoside | cytosol | - | HMPREF0737_RS07125 | -
hydroxycinnamoyl-CoA:anthocyanidin 3,5-diglucoside 5-O-glucoside-6-O-hydroxycinnamoyltransferase | Caffeoyl-CoA + Delphinidin 3,5-diglucoside <=> CoA + Delphinidin 3-glucoside 5-caffoyl-glucoside + H+ | cytosol | - | HMPREF0737_RS07125 | -
hydroxycinnamoyl-CoA:anthocyanidin 3,5-diglucoside 5-O-glucoside-6-O-hydroxycinnamoyltransferase | 4-coumaroyl-CoA(4-) + Pelargonidin 3,5-di-beta-D-glucoside <=> Pelargonidin 3-O-beta-D-glucoside 5-O-(6-coumaroyl-beta-D-glucoside) + CoA | cytosol | - | HMPREF0737_RS07125 | -
hydroxycinnamoyl-CoA:anthocyanidin 3,5-diglucoside 5-O-glucoside-6-O-hydroxycinnamoyltransferase | 4-coumaroyl-CoA(4-) + Delphinidin 3,5-diglucoside <=> Delphinidin 3-O-beta-D-glucoside 5-O-(6-coumaroyl-beta-D-glucoside) + CoA | cytosol | - | HMPREF0737_RS07125 | -
hydroxycinnamoyl-CoA:anthocyanidin 3,5-diglucoside 5-O-glucoside-6-O-hydroxycinnamoyltransferase | Caffeoyl-CoA + Cyanin <=> Cyanidin 3-glucoside 5-caffeoylglucoside + CoA + H+ | cytosol | - | HMPREF0737_RS07125 | -
hydroxycinnamoyl-CoA:anthocyanidin 3,5-diglucoside 5-O-glucoside-6-O-hydroxycinnamoyltransferase | 4-coumaroyl-CoA(4-) + Cyanin <=> Cyanidin 3-O-beta-D-glucoside 5-O-(6-coumaroyl-beta-D-glucoside) + CoA | cytosol | - | HMPREF0737_RS07125 | -
Malonyl-CoA:anthranilate N-malonyltransferase | anthranilate + Malonyl-CoA <=> CoA + N-Malonylanthranilate | cytosol | - | HMPREF0737_RS02935 or WP_005505235.1 | -
(R)-mandelate:NAD+ 2-oxidoreductase | NAD+ + (R)-Mandelate <=> Benzoylformate + H+ + NADH | cytosol | - | HMPREF0737_RS02030 or WP_005504842.1 | -
(R)-(+)-Citronellal:NAD+ Oxidoreductase | H2O + NAD+ + (R)-(+)-Citronellal <=> Citronellate + 2 H+ + NADH | cytosol | - | WP_005504842.1 or HMPREF0737_RS02030 | -
(S)-(-)-Citronellal:NAD+ Oxidoreductase | H2O + NAD+ + (S)-3,7-Dimethyloct-6-enal <=> Citronellate + 2 H+ + NADH | cytosol | - | WP_005504842.1 or HMPREF0737_RS02030 | -
violaxanthin-neoxanthin isomerase (epoxide-opening) | Violaxanthin <=> Neoxanthin | cytosol | - | HMPREF0737_RS01225 or HMPREF0737_RS07975 or WP_005504495.1 | -
violaxanthin-neoxanthin isomerase (epoxide-opening) | 9-cis-Neoxanthin <=> 9-cis-Violaxanthin | cytosol | - | HMPREF0737_RS07975 or HMPREF0737_RS01225 or WP_005504495.1 | -

Genes: WP_005504846.1, HMPREF0737_RS02040, WP_005505446.1, WP_005506590.1, HMPREF0737_RS07125, HMPREF0737_RS02935, WP_005505235.1, WP_005506515.1, HMPREF0737_RS06150, HMPREF0737_RS02030, WP_005504842.1, HMPREF0737_RS01225, HMPREF0737_RS07975, WP_005504495.1